Phytohormone action > signalling peptides > CRP (cysteine-rich-peptide) category > RALF/RALFL-peptide activity
Trifolium pratense, MapMan bin assignment (PLAZA 5.0)

Identifier: 11.10.2.4
Parent bin: Phytohormone action > signalling peptides > CRP (cysteine-rich-peptide) category
Child terms with annotated genes: Phytohormone action > signalling peptides > CRP (cysteine-rich-peptide) category > RALF/RALFL-peptide activity > RALF/RALFL-precursor polypeptide (15); Phytohormone action > signalling peptides > CRP (cysteine-rich-peptide) category > RALF/RALFL-peptide activity > RALF-peptide receptor (CrRLK1L) (21); Phytohormone action > signalling peptides > CRP (cysteine-rich-peptide) category > RALF/RALFL-peptide activity > receptor CrRLK1L chaperone (LLG) (4)

Phytohormone action > signalling peptides > CRP (cysteine-rich-peptide) category > RALF/RALFL-peptide activity > RALF/RALFL-precursor polypeptide (15):
TPR.G6043, TPR.G231, TPR.G571, TPR.G6428, TPR.G25380, TPR.G6464, TPR.G29488, TPR.G16495, TPR.G33206, TPR.G6486, TPR.G30700, TPR.G39809, TPR.G9615, TPR.G11873, TPR.G16324

Phytohormone action > signalling peptides > CRP (cysteine-rich-peptide) category > RALF/RALFL-peptide activity > RALF-peptide receptor (CrRLK1L) (21):
- TPR.G11618
- TPR.G12951
- TPR.G1858
- TPR.G2034
- TPR.G23381
- TPR.G23850
- TPR.G23886
- TPR.G24337
- TPR.G26355
- TPR.G2960
- TPR.G32880
- TPR.G33447
- TPR.G33538
- TPR.G34469
- TPR.G34479
- TPR.G38491
- TPR.G38514
- TPR.G4247
- TPR.G4273
- TPR.G6912
- TPR.G7738

Phytohormone action > signalling peptides > CRP (cysteine-rich-peptide) category > RALF/RALFL-peptide activity > receptor CrRLK1L chaperone (LLG) (4):
- TPR.G32467
- TPR.G32469
- TPR.G40058
- TPR.G16697
